XMP biosynthesis via salvage pathway in Pontibacillus litoralis JSM 072002

Class: Purine metabolism. Proteins placed by automatic annotation (unreviewed entries).

Sub-pathway: XMP from xanthine
Step 1 of 1: xanthine phosphoribosyltransferase (EC 2.4.2.22). Genes: xpt (N784_03825, A0A0A5G6L1)
  XMP + diphosphate = xanthine + 5-phospho-alpha-D-ribose 1-diphosphate [RHEA:10800]
